AGORA2 Citrobacter koseri FDAARGOS 164: Reactions with no subsystem
Organism: Citrobacter koseri FDAARGOS 164
30 reactions and 14 genes.

1. ATP synthase (four protons for one ATP), periplasmatic (ATPS4pp)
   ADP [cytosol] + 4 proton [periplasm] + hydrogenphosphate [cytosol] → ATP [cytosol] + Water [cytosol] + 3 proton [cytosol]

2. cytochrome oxidase bd (ubiquinol-8: 2 protons), periplasmatic (CYTBDpp)
   2 proton [cytosol] + 0.5 O2 [cytosol] + Ubiquinol-8 [cytosol] → Water [cytosol] + 2 proton [periplasm] + Ubiquinone-8 [cytosol]

3. formate dehydrogenase (quinone-8: 2 protons), periplasmatic (FDH2pp)
   Formate [cytosol] + 3 proton [cytosol] + Ubiquinone-8 [cytosol] → Carbon dioxide [cytosol] + 2 proton [periplasm] + Ubiquinol-8 [cytosol]

4. FMNH2-dependent monooxygenase (FDMO), EC 1.14.14.5
   Reduced FMN + Isethionic acid + O2 → FMN + glycolaldehyde + Water + proton + Sulfite  (cytosol)
   Genes: Citrobacter_koseri_FDAARGOS_164__.RAST.CDS.3423

5. FMNH2-dependent monooxygenase (methanesulfonate) (FDMO2), EC 1.14.14.34, 1.14.14.5, 1.14.14.
   Reduced FMN + methanesulfonate + O2 → formaldehyde + FMN + Water + proton + Sulfite  (cytosol)
   Genes: Citrobacter_koseri_FDAARGOS_164__.RAST.CDS.3423

6. FMNH2-dependent monooxygenase (ethanesulfonate) (FDMO3)
   ethanesulfonate + Reduced FMN + O2 → Acetaldehyde + FMN + Water + proton + Sulfite  (cytosol)
   Genes: Citrobacter_koseri_FDAARGOS_164__.RAST.CDS.3423

7. FMNH2-dependent monooxygenase (butanesulfonate) (FDMO4), EC 1.14.14.5
   butanesulfonate + Reduced FMN + O2 → Butanal + FMN + Water + proton + Sulfite  (cytosol)
   Genes: Citrobacter_koseri_FDAARGOS_164__.RAST.CDS.3423

8. FMN-dependent monooxygenase (hexanesulfonate) (FDMO5)
   Reduced FMN + hexanesulfonate + O2 → FMN + Water + proton + hexanal + Sulfite  (cytosol)
   Genes: Citrobacter_koseri_FDAARGOS_164__.RAST.CDS.3423

9. FMNH2-dependent monooxygenase (sulfoacetate) (FDMO6)
   Reduced FMN + O2 + sulfoacetate → FMN + glyoxylate + Water + proton + Sulfite  (cytosol)
   Genes: Citrobacter_koseri_FDAARGOS_164__.RAST.CDS.3423

10. frdo (FRDO), EC 1.18.1.2
   Reduced ferredoxin + Nicotinamide adenine dinucleotide phosphate → Oxidized ferredoxin + proton + Nicotinamide adenine dinucleotide phosphate - reduced  (cytosol)
   Genes: Citrobacter_koseri_FDAARGOS_164__.RAST.CDS.1844

11. hydrogenase (ubiquinone-8: 2 protons), periplasmatic (HYD1pp)
   Hydrogen [cytosol] + 2 proton [cytosol] + Ubiquinone-8 [cytosol] → 2 proton [periplasm] + Ubiquinol-8 [cytosol]

12. NADH dehydrogenase (ubiquinone-8 ) (NADH5), EC 1.6.5.3
   proton + Nicotinamide adenine dinucleotide - reduced + Ubiquinone-8 → Nicotinamide adenine dinucleotide + Ubiquinol-8  (cytosol)
   Genes: Citrobacter_koseri_FDAARGOS_164__.RAST.CDS.1432 or Citrobacter_koseri_FDAARGOS_164__.RAST.CDS.2644 or Citrobacter_koseri_FDAARGOS_164__.RAST.CDS.3579

13. NADH dehydrogenase (ubiquinone-8 & 3.5 protons), periplasmatic (NADH6pp)
   4.5 proton [cytosol] + Nicotinamide adenine dinucleotide - reduced [cytosol] + Ubiquinone-8 [cytosol] → 3.5 proton [periplasm] + Nicotinamide adenine dinucleotide [cytosol] + Ubiquinol-8 [cytosol]

14. Nitrate reductase (Ubiquinol-8), periplasmatic (NO3R1pp)
   2 proton [cytosol] + Nitrate [cytosol] + Ubiquinol-8 [cytosol] → Water [cytosol] + 2 proton [periplasm] + Nitrite [cytosol] + Ubiquinone-8 [cytosol]

15. nitrite Reductase (NADH) (NTRIR2x), EC 1.7.1.15
   5 proton + 3 Nicotinamide adenine dinucleotide - reduced + Nitrite → 2 Water + 3 Nicotinamide adenine dinucleotide + Ammonium  (cytosol)
   Genes: Citrobacter_koseri_FDAARGOS_164__.RAST.CDS.1277 and (Citrobacter_koseri_FDAARGOS_164__.RAST.CDS.4152 or Citrobacter_koseri_FDAARGOS_164__.RAST.CDS.1276) and Citrobacter_koseri_FDAARGOS_164__.RAST.CDS.4151

16. Nitrite reductase (NADP) (NTRIR2y), EC 1.7.1.4
   5 proton + 3 Nicotinamide adenine dinucleotide phosphate - reduced + Nitrite → 2 Water + 3 Nicotinamide adenine dinucleotide phosphate + Ammonium  (cytosol)
   Genes: (Citrobacter_koseri_FDAARGOS_164__.RAST.CDS.1276 or Citrobacter_koseri_FDAARGOS_164__.RAST.CDS.4152) or Citrobacter_koseri_FDAARGOS_164__.RAST.CDS.1277

17. Cytochrome c nitrite reductase (NTRIR5), EC 1.7.2.2
   6 Ferricytochrome c + 2 Water + Ammonium ⇌ 6 Ferrocytochrome C + 8 proton + Nitrite  (cytosol)
   Genes: Citrobacter_koseri_FDAARGOS_164__.RAST.CDS.1994

18. cytochrome oxidase bd (menaquinol-8: 2 protons), periplasmatic (CYTBD2pp)
   2 proton [cytosol] + Menaquinol 8 [cytosol] + 0.5 O2 [cytosol] → Water [cytosol] + 2 proton [periplasm] + Menaquinone 8 [cytosol]

19. Hydrogenase (menaquinone8: 2 protons), periplasmatic (HYD2pp)
   Hydrogen [cytosol] + 2 proton [cytosol] + Menaquinone 8 [cytosol] → 2 proton [periplasm] + Menaquinol 8 [cytosol]

20. Dimethyl sulfoxide reductase (Menaquinol 8) (DMSOR1), EC 1.8.5.3
   Dimethyl sulfoxide + Menaquinol 8 → Dimethyl sulfide + Water + Menaquinone 8  (cytosol)
   Genes: unknown gene and Citrobacter_koseri_FDAARGOS_164__.RAST.CDS.3375 and Citrobacter_koseri_FDAARGOS_164__.RAST.CDS.3377

21. NADH dehydrogenase (menaquinone-8 & 0 protons) (NADH10), EC 1.6.5.3
   proton + Menaquinone 8 + Nicotinamide adenine dinucleotide - reduced → Menaquinol 8 + Nicotinamide adenine dinucleotide  (cytosol)
   Genes: Citrobacter_koseri_FDAARGOS_164__.RAST.CDS.2644 or Citrobacter_koseri_FDAARGOS_164__.RAST.CDS.3579 or Citrobacter_koseri_FDAARGOS_164__.RAST.CDS.1432

22. Nitrate reductase (Menaquinol-8), periplasmatic (NO3R2pp)
   2 proton [cytosol] + Menaquinol 8 [cytosol] + Nitrate [cytosol] → Water [cytosol] + 2 proton [periplasm] + Menaquinone 8 [cytosol] + Nitrite [cytosol]

23. bio1
   0.0030965 10-Formyltetrahydrofolate + 0.0030965 2-Demethylmenaquinone 8 + 0.0030965 5-Methyltetrahydrofolate + 0.0030965 acyl carrier protein + 0.025011 Peptidoglycan polymer (n subunits) + 0.0030965 Adenosylcobalamin + 0.42793 L-alanine + 0.0030965 S-Adenosyl-L-methionine + 0.2467 L-arginine + 0.20083 L-asparagine + 0.20083 L-aspartate + 40.1102 ATP + 0.0030965 calcium(2+) + 0.0030965 Chloride + 0.010648 cardiolipin (tetraoctadecanoyl, n-C18:0) + 0.010648 cardiolipin (14-methyl-hexadecanoyl, anteiso-C17) + 0.010648 cardiolipin (15-methyl-hexadecanoyl, iso-C17) + 0.0030965 Coenzyme A + 0.0030965 Co2+ + 0.025011 core oligosaccharide lipid A + 0.084104 CTP + 0.0030965 Cu2+ + 0.076147 L-cysteine + 0.014853 dATP + 0.017187 dCTP + 0.017187 dGTP + DNA replication + 0.02504 dTDP-L-rhamnose + 0.014853 dTTP + 0.0030965 Flavin adenine dinucleotide oxidized + 0.0030965 Fe2+ + 0.0030965 Fe3+ + 0.21909 L-glutamine + 0.21909 L-glutamate + 0.50987 Glycine + 0.0030965 Reduced glutathione + 0.13541 GTP + 35.5403 Water + 0.079264 L-histidine + 0.2418 L-isoleucine + 0.0030965 potassium + 0.02504 KDO(2)-lipid IV(A) with laurate + 0.37539 L-leucine + 0.28544 L-lysine + 0.1278 L-methionine + 0.0030965 magnesium + 0.0030965 Mn2+ + 0.0030965 Menaquinone 8 + 0.0030965 Nicotinamide adenine dinucleotide + 0.0030965 Nicotinamide adenine dinucleotide phosphate + 0.010648 phosphatidylethanolamine (dioctadecanoyl, n-C18:0) + 0.010648 Phosphatidylethanolamine (14-methyl-hexadecanoyl, anteiso-C17) + 0.010648 Phosphatidylethanolamine (15-methyl-hexadecanoyl, iso-C17) + 0.010648 Phosphatidylglycerol (dioctadecanoyl, n-C18:0) + 0.010648 Phosphatidylglycerol (14-methyl-hexadecanoyl, anteiso-C17) + 0.010648 Phosphatidylglycerol (15-methyl-hexadecanoyl, iso-C17) + 0.15452 L-phenylalanine + 0.0030965 Protoheme + 0.18435 L-proline + Protein biosynthesis + 0.0030965 Putrescine + 0.0030965 Pyridoxal 5-phosphate + 0.0030965 Ubiquinone-8 + 0.0030965 Riboflavin + RNA transcription + 0.17946 L-serine + 0.0030965 Siroheme + 0.0030965 sulfate + 0.0030965 Spermidine + 0.0030965 5,6,7,8-Tetrahydrofolate + 0.0030965 Thiamine diphosphate + 0.21107 L-threonine + 0.047202 L-tryptophan + 0.12068 L-tyrosine + 0.025011 Undecaprenyl diphosphate + 0.090832 UTP + 0.35223 L-valine + 0.0030965 Zinc → 0.025011 Peptidoglycan polymer (n-1 subunits) + 40 ADP + 0.0030965 apoprotein + Produced biomass + 0.0030965 Cobinamide + 0.0030965 5,6-Dimethylbenzimidazole + 40 proton + 39.9969 hydrogenphosphate + 0.4846 Diphosphate  (cytosol)

24. Trimethylamine N-oxide reductase (menaquinol 8) (TMAOR1), EC 1.6.6.9
   proton + Menaquinol 8 + Trimethylamine N-oxide → Water + Menaquinone 8 + trimethylamine  (cytosol)
   Genes: unknown gene and Citrobacter_koseri_FDAARGOS_164__.RAST.CDS.3377 and Citrobacter_koseri_FDAARGOS_164__.RAST.CDS.3375

25. Trimethylamine N-oxide reductase menaquinol 8 (extracellular) irreversible, periplasmatic (TMAOR1epp)
   proton [periplasm] + Menaquinol 8 [cytosol] + Trimethylamine N-oxide [periplasm] → Water [periplasm] + Menaquinone 8 [cytosol] + trimethylamine [periplasm]

26. Trimethylamine N-oxide reductase demethylmenaquinol 8 (extracellular), periplasmatic (TMAOR2epp)
   2-Demethylmenaquinol 8 [cytosol] + proton [periplasm] + Trimethylamine N-oxide [periplasm] ⇌ 2-Demethylmenaquinone 8 [cytosol] + Water [periplasm] + trimethylamine [periplasm]

27. Hydrogenase (Demethylmenaquinone-8: 2 protons) (HYD3), EC 1.12.99.6
   2-Demethylmenaquinone 8 + Hydrogen → 2-Demethylmenaquinol 8  (cytosol)
   Genes: Citrobacter_koseri_FDAARGOS_164__.RAST.CDS.930 and Citrobacter_koseri_FDAARGOS_164__.RAST.CDS.927

28. Dimethyl sulfoxide reductase (Demethylmenaquinol 8) (DMSOR2), EC 1.8.5.3
   2-Demethylmenaquinol 8 + Dimethyl sulfoxide → 2-Demethylmenaquinone 8 + Dimethyl sulfide + Water  (cytosol)
   Genes: unknown gene and Citrobacter_koseri_FDAARGOS_164__.RAST.CDS.3377 and Citrobacter_koseri_FDAARGOS_164__.RAST.CDS.3375

29. NADH dehydrogenase (demethylmenaquinone-8 & 0 protons) (NADH9), EC 1.6.5.3
   2-Demethylmenaquinone 8 + proton + Nicotinamide adenine dinucleotide - reduced → 2-Demethylmenaquinol 8 + Nicotinamide adenine dinucleotide  (cytosol)
   Genes: Citrobacter_koseri_FDAARGOS_164__.RAST.CDS.1432 or Citrobacter_koseri_FDAARGOS_164__.RAST.CDS.2644 or Citrobacter_koseri_FDAARGOS_164__.RAST.CDS.3579

30. Trimethylamine N-oxide reductase (demethylmenaquinol 8) (TMAOR2), EC 1.6.6.9
   2-Demethylmenaquinol 8 + proton + Trimethylamine N-oxide → 2-Demethylmenaquinone 8 + Water + trimethylamine  (cytosol)
   Genes: Citrobacter_koseri_FDAARGOS_164__.RAST.CDS.3377 and Citrobacter_koseri_FDAARGOS_164__.RAST.CDS.3375 and unknown gene

Genes: Citrobacter_koseri_FDAARGOS_164__.RAST.CDS.3375, Citrobacter_koseri_FDAARGOS_164__.RAST.CDS.3377, Citrobacter_koseri_FDAARGOS_164__.RAST.CDS.3423, Citrobacter_koseri_FDAARGOS_164__.RAST.CDS.1844, Citrobacter_koseri_FDAARGOS_164__.RAST.CDS.930, Citrobacter_koseri_FDAARGOS_164__.RAST.CDS.927, Citrobacter_koseri_FDAARGOS_164__.RAST.CDS.2644, Citrobacter_koseri_FDAARGOS_164__.RAST.CDS.3579, Citrobacter_koseri_FDAARGOS_164__.RAST.CDS.1432, Citrobacter_koseri_FDAARGOS_164__.RAST.CDS.1277, Citrobacter_koseri_FDAARGOS_164__.RAST.CDS.4152, Citrobacter_koseri_FDAARGOS_164__.RAST.CDS.1276, Citrobacter_koseri_FDAARGOS_164__.RAST.CDS.4151, Citrobacter_koseri_FDAARGOS_164__.RAST.CDS.1994